A KEGG organism pathway
Organism: Tessaracoccus flavus (Prokaryotes > Bacteria > Actinomycetota > Tessaracoccus)
The steps and any description are KEGG's general ones. This genome's genes are matched to them by orthology.

[Genes]
  RPIT_09880: DNA helicase PcrA [K03657; EC 5.6.2.4]
  RPIT_05435: hypothetical protein [K03657; EC 5.6.2.4]
  RPIT_06915: hypothetical protein [K03657; EC 5.6.2.4]
  RPIT_10520: exodeoxyribonuclease VII large subunit [K03601; EC 3.1.11.6]
  RPIT_10525: exodeoxyribonuclease VII small subunit [K03602; EC 3.1.11.6]
  RPIT_14505: single-stranded DNA-binding protein [K03111]
  RPIT_14635: hypothetical protein [K03111]
  RPIT_06390: DNA polymerase III subunit alpha [K02337; EC 2.7.7.7]
  RPIT_13635: DNA polymerase III subunit beta [K02338; EC 2.7.7.7]
  RPIT_01200: DNA polymerase III subunit gamma/tau [K02343; EC 2.7.7.7]
  RPIT_04855: DNA polymerase III subunit delta [K02340; EC 2.7.7.7]
  RPIT_01475: DNA polymerase III subunit delta' [K02341; EC 2.7.7.7]
  RPIT_03765: endonuclease [K02342; EC 2.7.7.7]
  RPIT_03020: hypothetical protein [K02342; EC 2.7.7.7]
  RPIT_08925: DNA ligase (NAD(+)) LigA [K01972; EC 6.5.1.2]

This pathway is Mismatch repair - Tessaracoccus flavus.
KEGG pathway tfl03430
Class: Genetic Information Processing > Replication and repair
